External stimuli response > toxic compounds > arsenic > glutathione-mediated detoxification
Carpinus fangiana, MapMan bin assignment (PLAZA 5.0)

Identifier: 26.7.2.3
Parent bin: External stimuli response > toxic compounds > arsenic
Child terms with annotated genes: External stimuli response > toxic compounds > arsenic > glutathione-mediated detoxification > phytochelatin synthase (PCS) (2); External stimuli response > toxic compounds > arsenic > glutathione-mediated detoxification > class lambda glutathione S-transferase (1)

External stimuli response > toxic compounds > arsenic > glutathione-mediated detoxification > phytochelatin synthase (PCS) (2):
- Cfa002455
- Cfa002453

External stimuli response > toxic compounds > arsenic > glutathione-mediated detoxification > class lambda glutathione S-transferase (1):
- Cfa001568
